# Glycine, serine and threonine metabolism - Legionella clemsonensis
KEGG pathway lcd00260
Organism: Legionella clemsonensis (Prokaryotes > Bacteria > other Gammaproteobacteria > Legionella)
Derived from the reference map by orthology, which does not show that the pathway is active here.
Class: Metabolism > Amino acid metabolism

## Glycine cleavage system (module M00621, complete in this genome)
1) Glycine + Lipoylprotein <=> [Protein]-S8-aminomethyldihydrolipoyllysine + CO2 (R03425, EC 1.4.4.2). Catalysed by glycine cleavage system P protein (glycine dehydrogenase) subunit 1: gcvPA (clem_14060); glycine cleavage system P protein (glycine dehydrogenase) subunit 2: gcvPB (clem_14070).
2) [Protein]-S8-aminomethyldihydrolipoyllysine + Tetrahydrofolate <=> Dihydrolipoylprotein + 5,10-Methylenetetrahydrofolate + Ammonia (R04125, EC 2.1.2.10). Catalysed by glycine cleavage system T protein (aminomethyltransferase): gcvT (clem_14050).
3) Dihydrolipoylprotein => Lipoylprotein. Dihydrolipoylprotein + NAD+ <=> Lipoylprotein + NADH + H+ (R03815, EC 1.8.1.4). Catalysed by dihydrolipoyl dehydrogenase: lpdA (clem_05695).
4) From the substrate of step 2: Glycine + Tetrahydrofolate => Ammonia + 5,10-Methylenetetrahydrofolate. Glycine + Tetrahydrofolate + NAD+ <=> 5,10-Methylenetetrahydrofolate + Ammonia + CO2 + NADH + H+ (R01221, EC 1.4.1.27). Catalysed by glycine cleavage system P protein (glycine dehydrogenase) subunit 1: gcvPA; glycine cleavage system P protein (glycine dehydrogenase) subunit 2: gcvPB; dihydrolipoyl dehydrogenase: lpdA; glycine cleavage system T protein (aminomethyltransferase): gcvT; glycine cleavage system H protein: gcvH (clem_14055).

## Further reactions
- L-Aspartate => 4-Phospho-L-aspartate. ATP + L-Aspartate <=> ADP + 4-Phospho-L-aspartate (R00480, EC 2.7.2.4). Catalysed by aspartate kinase: ask (clem_03990); bifunctional diaminopimelate decarboxylase / aspartate kinase: lysA (clem_03925).
- 4-Phospho-L-aspartate => L-Aspartate 4-semialdehyde. L-Aspartate 4-semialdehyde + Orthophosphate + NADP+ <=> 4-Phospho-L-aspartate + NADPH + H+ (R02291, EC 1.2.1.11). Catalysed by aspartate-semialdehyde dehydrogenase: asd2 (clem_11295).
- Glycine <=> L-Serine. 5,10-Methylenetetrahydrofolate + Glycine + H2O <=> Tetrahydrofolate + L-Serine (R00945, EC 2.1.2.1). Catalysed by glycine hydroxymethyltransferase: glyA2 (clem_03780).
- L-Serine => Pyruvate. L-Serine <=> Pyruvate + Ammonia (R00220, EC 4.3.1.17, 4.3.1.19). Catalysed by L-serine dehydratase: tdcG (clem_09210); L-serine/L-threonine ammonia-lyase: ilvA (clem_07285).
- 3-Phosphonooxypyruvate <=> O-Phospho-L-serine. O-Phospho-L-serine + 2-Oxoglutarate <=> 3-Phosphonooxypyruvate + L-Glutamate (R04173, EC 2.6.1.52). Catalysed by phosphoserine aminotransferase: serC (clem_05765).
- L-Cystathionine <=> L-Cysteine. L-Cystathionine + H2O <=> L-Cysteine + Ammonia + 2-Oxobutanoate (R01001, EC 4.4.1.1). Catalysed by cystathionine gamma-lyase: metC (clem_04985).
- Betaine aldehyde => Betaine. Betaine aldehyde + NAD+ + H2O <=> Betaine + NADH + 2 H+ (R02565, EC 1.2.1.8). Catalysed by betaine-aldehyde dehydrogenase: gbsA (clem_13885).
- Betaine aldehyde => Betaine. Betaine aldehyde + NADP+ + H2O <=> Betaine + NADPH + 2 H+ (R02566, EC 1.2.1.8). Catalysed by betaine-aldehyde dehydrogenase: gbsA.
- Glycine <=> L-2-Amino-3-oxobutanoic acid. Acetyl-CoA + Glycine <=> CoA + L-2-Amino-3-oxobutanoic acid (R00371, EC 2.3.1.29). Catalysed by glycine C-acetyltransferase: kbl (clem_10870).
- L-Allothreonine => L-2-Amino-3-oxobutanoic acid. L-Allothreonine + NADP+ <=> L-2-Amino-3-oxobutanoic acid + NADPH + H+ (R10851, EC 1.1.1.381). Catalysed by 3-hydroxy acid dehydrogenase / malonic semialdehyde reductase: ydfG (clem_06870).
- L-Threonine => 2-Oxobutanoate. L-Threonine <=> 2-Oxobutanoate + Ammonia (R00996, EC 4.3.1.19). Catalysed by L-serine/L-threonine ammonia-lyase: ilvA.
- L-Threonine => L-2-Amino-3-oxobutanoic acid. L-Threonine + NAD+ <=> L-2-Amino-3-oxobutanoic acid + NADH + H+ (R01465, EC 1.1.1.103). Catalysed by threonine 3-dehydrogenase: tdh (clem_10865).
- L-Serine => Phosphatidylserine. CDP-diacylglycerol + L-Serine <=> CMP + Phosphatidylserine (R01800, EC 2.7.8.8). Catalysed by CDP-diacylglycerol---serine O-phosphatidyltransferase: clem_12080.
- L-Serine => L-Tryptophan. L-Serine + Indoleglycerol phosphate <=> L-Tryptophan + D-Glyceraldehyde 3-phosphate + H2O (R02722, EC 4.2.1.20). Catalysed by tryptophan synthase alpha chain: trpA (clem_05575); tryptophan synthase beta chain: trpB (clem_05570).
- D-Glycerate <=> Hydroxypyruvate. D-Glycerate + NAD+ <=> Hydroxypyruvate + NADH + H+ (R01388, EC 1.1.1.29). Catalysed by glycerate dehydrogenase: hprA (clem_11765).
- 2-Phospho-D-glycerate <=> 3-Phospho-D-glycerate (R01518, EC 5.4.2.12). Catalysed by 2,3-bisphosphoglycerate-independent phosphoglycerate mutase: gpmI (clem_11975).

## Other genes on the map
- clem_04510: Glycine/sarcosine/dimethylglycine N-methyltransferase

## Modules complete in this genome
- Glycine cleavage system (M00621)
